Phospholipid metabolism in Streptococcus cuniculi

Class: Lipid metabolism. Proteins placed by automatic annotation (unreviewed entries).

Member: acyl phosphate:glycerol-3-phosphate acyltransferase (EC 2.3.1.275). Genes: plsY (BU202_05160, A0A1Q8E7U4)
  an acyl phosphate + sn-glycerol 3-phosphate = a 1-acyl-sn-glycero-3-phosphate + phosphate [RHEA:34075]
Member: phosphate acyltransferase (EC 2.3.1.274). Genes: plsX (BU202_09470, A0A1Q8E5F8)
  a fatty acyl-[ACP] + phosphate = an acyl phosphate + holo-[ACP] [RHEA:42292]
